Organism: Antarctobacter aquimaris. Proteins placed by automatic annotation (unreviewed entries).

Member: UDP-glucose--hexose-1-phosphate uridylyltransferase (EC 2.7.7.12). Genes: galT (MAA8898_02971, A0A238KMZ5)
  alpha-D-galactose 1-phosphate + UDP-alpha-D-glucose = alpha-D-glucose 1-phosphate + UDP-alpha-D-galactose [RHEA:13989]
Member: UDP-glucose 4-epimerase (EC 5.1.3.2). Genes: galE_1 (MAA8898_00528, A0A238JU75)
  UDP-alpha-D-glucose = UDP-alpha-D-galactose [RHEA:22168]

Pathway: galactose metabolism (carbohydrate metabolism) in Antarctobacter aquimaris.
